MapMan bin: Protein homeostasis > autophagy > phagophore expansion
Species: Citrus clementina
Database: MapMan bin assignment (PLAZA 5.0)
Identifier: 19.3.3
Parent bin: Protein homeostasis > autophagy
Child terms with annotated genes: Protein homeostasis > autophagy > phagophore expansion > ATG8-binding cargo receptor activities (8); Protein homeostasis > autophagy > phagophore expansion > ATG8/12-activating E1 protein (ATG7) (1); Protein homeostasis > autophagy > phagophore expansion > ATG12-ATG5-ATG16 conjugation system (4); Protein homeostasis > autophagy > phagophore expansion > ATG8-phosphatidylethanolamine conjugation system (9); Protein homeostasis > autophagy > phagophore expansion > membrane shuttling (10)

Protein homeostasis > autophagy > phagophore expansion > ATG8-binding cargo receptor activities (8):
LOC18053897 LOC18048173 LOC18051216 Ciclev10005240m.g LOC18049906 LOC18049802 LOC18046003 LOC18051984

Protein homeostasis > autophagy > phagophore expansion > ATG8/12-activating E1 protein (ATG7) (1):
LOC18052812

Protein homeostasis > autophagy > phagophore expansion > ATG12-ATG5-ATG16 conjugation system (4):
- LOC18032124 (autophagy protein 5)
- LOC18036261 (ubiquitin-like protein ATG12)
- LOC18047591 (autophagy-related protein 16)
- LOC18052291 (ubiquitin-like-conjugating enzyme ATG10)

Protein homeostasis > autophagy > phagophore expansion > ATG8-phosphatidylethanolamine conjugation system (9):
- LOC18031796 (autophagy-related protein 8i)
- LOC18032014 (autophagy-related protein 3)
- LOC18046892 (autophagy-related protein 8f)
- LOC18048805 (autophagy-related protein 8i)
- LOC18050001 (autophagy-related protein 8f)
- LOC18050201 (cysteine protease ATG4)
- LOC18050376 (autophagy-related protein 8C)
- LOC18050751 (autophagy-related protein 8C)
- LOC18055423 (autophagy-related protein 8C)

Protein homeostasis > autophagy > phagophore expansion > membrane shuttling (10):
- LOC18034131 (autophagy-related protein 2)
- LOC18040189 (autophagy-related protein 18h)
- LOC18040938 (autophagy-related protein 18a)
- LOC18043517 (uncharacterized LOC18043517)
- LOC18044730 (autophagy-related protein 18c)
- LOC18047861 (autophagy-related protein 9)
- LOC18047910 (autophagy-related protein 18a)
- LOC18049834 (autophagy-related protein 18g)
- LOC18054560 (autophagy-related protein 18f)
- LOC18055717 (autophagy-related protein 18b)
